nucleotide metabolism > synthesis > purines
Eucalyptus grandis, MapMan bin assignment (MapMan 3, Phytozome 201)

Identifier: 23.1.2.1002
Parent bin: nucleotide metabolism > synthesis > purine

Genes assigned to this bin (1):
- orotate
